MapMan bin: Amino acid metabolism > biosynthesis > aspartate family > asparagine
Species: Ananas comosus
Database: MapMan bin assignment (PLAZA 5.0)
Identifier: 4.1.2.1
Parent bin: Amino acid metabolism > biosynthesis > aspartate family
Child terms with annotated genes: Amino acid metabolism > biosynthesis > aspartate family > asparagine > glutamine-dependent asparagine synthetase (4); Amino acid metabolism > biosynthesis > aspartate family > asparagine > L-asparaginase (2); Amino acid metabolism > biosynthesis > aspartate family > asparagine > asparagine aminotransaminase (1); Amino acid metabolism > biosynthesis > aspartate family > asparagine > omega-amidase (2)

Amino acid metabolism > biosynthesis > aspartate family > asparagine > glutamine-dependent asparagine synthetase (4):
Aco001568, Aco011061, LOC109711842, Aco012475

Amino acid metabolism > biosynthesis > aspartate family > asparagine > L-asparaginase (2):
Aco025579, LOC109713497

Amino acid metabolism > biosynthesis > aspartate family > asparagine > asparagine aminotransaminase (1):
- Aco003139

Amino acid metabolism > biosynthesis > aspartate family > asparagine > omega-amidase (2):
Aco002599 Aco003948
